One subsystem of EMBL GEMs Bauldia litoralis ATCC 35022, a genome-scale metabolic model of Bauldia litoralis ATCC 35022: 16 reactions and 10 genes.
The model file names no subsystems; reactions are grouped by the subsystem or pathway that their identifiers have in BiGG, VMH, KEGG or MetaCyc, so a group may be only a fragment of its pathway.

reaction | equation | compartment | EC | gene rule | PMID
Lysine oxygenase | L-Lysine + O2 => CO2 + H+ + H2O + 5-Aminopentanamide | cytosol | 1.13.12.2 | - | -
APENTAMAH | H2O + 5-Aminopentanamide => 5-Aminopentanoate + Ammonia | cytosol | 3.5.1.30 | WP_090878350.1 | -
5-aminopentanoate:2-oxoglutarate aminotransferase | 2-Oxoglutarate + 5-Aminopentanoate <=> L-Glutamate + 5-Oxopentanoate | cytosol | 2.6.1.48 | WP_090875804.1 | -
2 aminoadipate transaminase | L-Glutamate + 2 Oxoadipate <=> 2-Oxoglutarate + L 2 Aminoadipate | cytosol | 2.6.1.39 | - | -
D Lysine2 oxoglutarate aminotransferase | 2-Oxoglutarate + D-Lysine <=> D-Glutamate + 6-Amino-2-oxohexanoate | cytosol | - | - | -
PPD2CSPp spontaneous cyclization reaction | 6-Amino-2-oxohexanoate <=> H2O + Delta1-Piperideine-2-carboxylate | cytosol | - | - | -
L PipecolateNADP 2 oxidoreductase | H+ + NADPH + Delta1-Piperideine-2-carboxylate => NADP+ + L-Pipecolate | cytosol | 1.5.1.21 | - | -
L Pipecolateoxygen 1 6 oxidoreductase | O2 + L-Pipecolate => H+ + Hydrogen peroxide + 2,3,4,5-Tetrahydropyridine-2-carboxylate | cytosol | 1.5.3.7 | WP_090874887.1 | -
AAPSAS | H+ + H2O + 2,3,4,5-Tetrahydropyridine-2-carboxylate <=> L 2 Aminoadipate 6 semialdehyde | cytosol | 1.2.1.31, 1.4.1.18 | - | -
L-aminoadipate-semialdehyde dehydrogenase (NADH) | H2O + NAD+ + L 2 Aminoadipate 6 semialdehyde => 2 H+ + NADH + L 2 Aminoadipate | cytosol | 1.2.1.31 | - | -
Glutarate-semialdehyde:NAD+ oxidoreductase | H2O + NAD+ + 5-Oxopentanoate => 2 H+ + NADH + Glutarate | cytosol | 1.2.1.20 | WP_090874431.1 or WP_090874795.1 or WP_090875761.1 | -
Glutaryl-CoA synthetase | ATP + CoA + Glutarate => ADP + Phosphate + Glutaryl-CoA | cytosol | 6.2.1.6 | WP_090874492.1 | -
Glutaryl-CoA dehydrogenase (citosol) | FAD + H+ + Glutaryl-CoA => Crotonoyl-CoA + CO2 + FADH2 | cytosol | 1.3.99.7 | WP_090880309.1 | -
Lysine racemase | L-Lysine <=> D-Lysine | cytosol | 5.1.1.9 | - | -
2 Oxoadipatelipoamde 2 oxidoreductase decarboxylating and acceptor succinylating | H+ + 2 Oxoadipate + Lipoamide => CO2 + S-Glutaryldihydrolipoamide | cytosol | 1.2.4.2 | WP_090874490.1 | -
Glutaryl CoAdihydrolipoamide S succinyltransferase | CoA + S-Glutaryldihydrolipoamide => Dihydrolipoamide + Glutaryl-CoA | cytosol | 2.3.1.61 | WP_090874491.1 | -

Subsystem: Lysine metabolism